EMBL GEMs Frischella perrara PEB0191: genome-scale metabolic model of Frischella perrara PEB0191
Built automatically with CarveMe from the RefSeq genome (Machado et al. 2018, PMID 30192979).

The model has 1783 reactions, 1347 metabolites and 653 genes. Metabolites by compartment: cytosol 769, periplasm 322, extracellular space 256.
The model file names no subsystems; reactions are grouped by the subsystem or pathway that their identifiers have in BiGG, VMH, KEGG or MetaCyc, so a group may be only a fragment of its pathway.

Subsystems (reactions, genes):
- Exchange and demand reactions: 251, 0
- Transport, Outer Membrane Porin: 216, 6
- Transport, Inner Membrane: 186, 85
- Glycerophospholipid metabolism: 164, 19
- Cofactor and Prosthetic Group Biosynthesis: 135, 115
- Nucleotide Salvage Pathway: 104, 45
- Cell Envelope Biosynthesis: 94, 34
- Transport: 56, 52
- Alternate Carbon Metabolism: 50, 39
- Lipopolysaccharide Biosynthesis / Recycling: 44, 33
- Inorganic Ion Transport and Metabolism: 39, 24
- Membrane Lipid Metabolism: 28, 27
- Transport, extracellular: 28, 21
- Murein Recycling: 27, 22
- Arginine and proline metabolism: 24, 22
- Transport, Outer Membrane: 23, 11
- Oxidative Phosphorylation: 22, 22
- Purine and Pyrimidine Biosynthesis: 20, 19
- Tyrosine, Tryptophan, and Phenylalanine Metabolism: 20, 21
- Glycolysis / Gluconeogenesis: 16, 22
- Valine, leucine, and isoleucine metabolism: 15, 14
- Methionine Metabolism: 14, 10
- Murein Biosynthesis: 13, 9
- Cysteine Metabolism: 13, 18
- Threonine and Lysine Metabolism: 13, 14
- Histidine metabolism: 10, 11
- Pentose phosphate pathway: 10, 9
- Pyruvate metabolism: 9, 9
- 4 hydroxyphenylacetate catabolism: 8, 4
- Lysine metabolism: 8, 4
- Glycine and Serine Metabolism: 8, 10
- Folate Metabolism: 8, 5
- Methylglyoxal Metabolism: 7, 6
- Alanine and Aspartate Metabolism: 5, 5
- Carbohydrates and related molecules: 5, 3
- Reactions with no subsystem: 5, 4
- NAD Metabolism: 5, 3
- Nitrogen metabolism: 4, 1
- Amino acids and related molecules: 4, 2
- Aromatic Acid Breakdown: 3, 4
- Nucleotides: 3, 2
- Pyrimidine catabolism: 3, 1
- Fatty Acid Metabolism: 3, 0
- Fatty Acid Degradation: 2, 1
- Vitamins and Cofactor Biosynthesis: 2, 2
- Citric Acid Cycle: 2, 6
- Glutamate metabolism: 2, 3
- Nitrite metabolism: 2, 2
- Putative Transporters: 2, 1
- Tyrosine metabolism: 2, 1
- Biomass and maintenance functions: 2, 3
- Pyrimidine metabolism: 2, 2
- Anaplerotic Reactions: 2, 2
- Respiration: 2, 1
- Sulfur metabolism: 2, 2
- Glycine, serine, alanine, and threonine metabolism: 2, 1
- Benzoate degradation: 1, 1
- Propanoate metabolism: 1, 0
- Glycerolipid metabolism: 1, 1
- Redox Metabolism: 1, 1
- beta-Alanine metabolism: 1, 0
- ATP-driven transport: 1, 4
- Alanine, aspartate and glutamate metabolism: 1, 1
- Alternate Carbon and Nitrogen source, Amines and Polyamines Metabolism: 1, 0
- Cellulose Metabolism: 1, 0
- Other Amino Acid Metabolism: 1, 1
- UTP/CTP de novo Synthesis: 1, 0
- Phenylacetyl-CoA pathway: 1, 0
- Fatty acid activation: 1, 0
- Respiratory chain: 1, 0
- Fatty acid synthesis: 1, 0
- Calvin cycle/Pentose phosphate pathway: 1, 1
- Butanoate metabolism: 1, 1
- Nucleotide Metabolism: 1, 1
- Polyprenyl Metabolism: 1, 1
- Other: 1, 0
- Nitrate Reduction Pathway: 1, 0
- Amino Acid Metabolism: 1, 1
- Folate biosynthesis: 1, 1
- TCA cycle: 1, 1
- Phenylalanine metabolism: 1, 0
- Raffinose Metabolism: 1, 1
- Alternate Carbon source: 1, 1
- Cofactor Metabolism: 1, 0
- Glyoxylate and dicarboxylate metabolism: 1, 0
- Oxidoreduction of electron transfer metabolites: 1, 0
- Cofactor and Prosthetic Group Metabolism: 1, 3
- Nucleotide interconversion: 1, 0
- Thiamine metabolism: 1, 0
- Tryptophan metabolism: 1, 1

Biomass reaction Biomass reaction: 0.000215957 10-Formyltetrahydrofolate + 0.497466 L-Alanine + 0.000215957 S-Adenosyl-L-methionine + 0.286451 L-Arginine + 0.233442 L-Asparagine + 0.233442 L-Aspartate + 52.4155 ATP + 0.00504062 Calcium + 0.00504062 Chloride + 0.000557809 Coenzyme A + 9.68419e-05 Co2+ + 0.129292 CTP + 0.000686609 Cu2+ + 0.0886878 L-Cysteine + 0.0253397 DATP + 0.0261638 DCTP + 0.0261638 DGTP + 0.0253397 DTTP + 0.000215957 Flavin adenine dinucleotide oxidized + 0.00650293 Fe2+ + 0.00756142 Fe3+ + 0.254849 L-Glutamine + 0.254849 L-Glutamate + 0.59329 Glycine + 0.208303 GTP + 47.0666 H2O + 0.0917461 L-Histidine + 0.281354 L-Isoleucine + 0.189029 Potassium + 0.436303 L-Leucine + 0.332324 L-Lysine + 0.148832 L-Methionine + 0.00840103 Magnesium + 0.000215957 5,10-Methylenetetrahydrofolate + 0.000669178 Mn2+ + 9.68419e-05 Menaquinol 8 + 0.00177318 Nicotinamide adenine dinucleotide + 0.000432883 Nicotinamide adenine dinucleotide phosphate + 0.179414 L-Phenylalanine + 0.214074 L-Proline + 0.000215957 Pyridoxal 5'-phosphate + 0.000215957 Riboflavin + 0.208977 L-Serine + 0.004201 Sulfate + 0.000215957 5,6,7,8-Tetrahydrofolate + 0.000215957 Thiamine diphosphate + 0.245675 L-Threonine + 0.0550478 L-Tryptophan + 0.133541 L-Tyrosine + 0.0968419 Undecaprenyl-diphospho-N-acetylmuramoyl-(N-acetylglucosamine)-L-ala-D-glu-meso-2,6-diaminopimeloyl-D-ala-D-ala + 0.139553 UTP + 0.409798 L-Valine + 0.000330231 Zinc => 52.2462 ADP + 52.2462 H+ + 52.242 Phosphate + 0.749462 Diphosphate